A KEGG organism pathway
Organism: Manis javanica (Malayan pangolin) (Eukaryotes > Animals > Mammals > Pholidota)
Genes are placed on KEGG's reference pathway by orthology. The organism may not use every step.

Interactions and regulation (reference wiring, genes placed by orthology)
  Key: -> activation, -| inhibition, => induced expression, =| repressed expression, --- binding, -+- dissociation, ..> indirect effect, -/- lost interaction, ... state change.
  Dopamine -> DRD2; DRD1; DRD5; DRD3/DRD4
  DRD2 -| TH (indirect effect)
  DRD5 -> 108397041 [GNAQ]; GNAL group (GNAL, 108406177 [GNAS], 108406179 [GNAS], 118970338 [GNAS])
  GNAL group -> ADCY5
  ADCY5 -> 3',5'-Cyclic AMP
  3',5'-Cyclic AMP -> PRKACB
  PRKACB -> CREB1 group (CREB1, ATF2, ATF4, CREB3, CREB3L1, CREB3L4, CREB3L2, CREB3L3, CREB5, ATF6B); PPP1R1B; CACNA1C/CACNA1D; GRIN2A/GRIN2B; GRIA2/GRIA3/GRIA4 (phosphorylation)
  PRKACB -> MAPK12 group (MAPK12, MAPK13, MAPK14, MAPK9, MAPK8, MAPK10) (indirect effect)
  PRKACB -| SCN1A (phosphorylation)
  MAPK12 group -> FOS
  PPP1R1B -| PPP1CB/PPP1CA/PPP1CC
  PPP1CB/PPP1CA/PPP1CC -| CACNA1C/CACNA1D; GRIN2A/GRIN2B; GRIA2/GRIA3/GRIA4 (dephosphorylation)
  108397041 [GNAQ] -> PLCB3 group (PLCB3, PLCB1, PLCB4, PLCB2)
  PLCB3 group -> D-myo-Inositol 1,4,5-trisphosphate; Diacylglycerol
  D-myo-Inositol 1,4,5-trisphosphate -> ITPR1/ITPR2/ITPR3
  Diacylglycerol -> PRKCA/PRKCB/PRKCG
  PRKCA/PRKCB/PRKCG -> FOS
  DRD1 -> 108397041 [GNAQ]; GNAL group
  DRD1 --- CALY
  DRD2 -> SLC6A3
  DRD2 -> GNAI2 group (GNAI2, GNAI3, GNAI1, GNAO1, GNB1, GNB2, GNB3, GNB4, GNB5, GNG2, GNG3, GNG4, GNG5, GNG7, GNG8, GNG11, GNG12, GNG14, GNG13, GNGT1, GNGT2); the complex of ARRB1/ARRB2 + PPP2CB group (PPP2CB, PPP2CA, PPP2R1A, PPP2R2C, PPP2R2A, PPP2R2D, PPP2R3B, PPP2R3A, PPP2R3C, PPP2R5E, PPP2R5D, PPP2R5B, PPP2R5A, PPP2R5C, 118972014 [PPP2C])
  GNAI2 group -> KCNJ3 group (KCNJ3, KCNJ6, KCNJ9, KCNJ5); PLCB3 group
  GNAI2 group -| CACNA1A/CACNA1B; SCN1A; ADCY5
  DRD3/DRD4 -> GNAI2 group
  Calcium cation -> CALML4 group (CALML4, CALML6, CALM3, CALM2, CALM1, 108383704 [CALM]); PRKCA/PRKCB/PRKCG; CREB1 group
  CALML4 group -> PPP3CC/PPP3CB/PPP3CA; CAMK2A group (CAMK2A, CAMK2B, CAMK2G, CAMK2D)
  PPP3CC/PPP3CB/PPP3CA -| PPP1R1B; CACNA1C/CACNA1D (dephosphorylation)
  PPP2CB group -| AKT1/AKT2/AKT3 (dephosphorylation)
  AKT1/AKT2/AKT3 -| GSK3A/GSK3B (phosphorylation)
  GSK3A/GSK3B -| GRIN2A/GRIN2B; the complex of KIF5B/KIF5A/KIF5C + GRIA2/GRIA3/GRIA4 (indirect effect)
  GSK3A/GSK3B -> the complex of CLOCK + BMAL1 (indirect effect)

Genes
  TH (108402611): tyrosine 3-monooxygenase [K00501; EC 1.14.16.2]
  DDC (108409738): aromatic-L-amino-acid decarboxylase isoform X1 [K01593; EC 4.1.1.28, 4.1.1.105]
  SLC18A1 (108384238): chromaffin granule amine transporter [K08155]
  SLC18A2 (108383434): synaptic vesicular amine transporter [K08155]
  DRD1 (108397515): D(1A) dopamine receptor [K04144]
  DRD5 (108384084): D(1B) dopamine receptor [K05840]
  CALY (108395415): neuron-specific vesicular protein calcyon [K15493]
  108397041: guanine nucleotide-binding protein G(q) subunit alpha [K04634]
  PLCB3 (108407569): 1-phosphatidylinositol 4,5-bisphosphate phosphodiesterase beta-3 [K05858; EC 3.1.4.11]
  PLCB1 (108394257): 1-phosphatidylinositol 4,5-bisphosphate phosphodiesterase beta-1 isoform X5 [K05858; EC 3.1.4.11]
  PLCB4 (108394259): 1-phosphatidylinositol 4,5-bisphosphate phosphodiesterase beta-4 isoform X1 [K05858; EC 3.1.4.11]
  PLCB2 (108401653): 1-phosphatidylinositol 4,5-bisphosphate phosphodiesterase beta-2 isoform X1 [K05858; EC 3.1.4.11]
  ITPR1 (108395952): inositol 1,4,5-trisphosphate-gated calcium channel ITPR1 [K04958]
  ITPR2 (108403293): inositol 1,4,5-trisphosphate-gated calcium channel ITPR2 isoform X1 [K04959]
  ITPR3 (108402938): inositol 1,4,5-trisphosphate-gated calcium channel ITPR3 isoform X2 [K04960]
  CALML4 (108406654): calmodulin-like protein 4 isoform X1 [K02183]
  CALML6 (108386142): LOW QUALITY PROTEIN: calmodulin-like protein 6 [K02183]
  108383704: calmodulin-A-like [K02183]
  CALM3 (108406136): calmodulin-3 [K02183]
  CALM2 (108391461): calmodulin-2 [K02183]
  CALM1 (108389026): calmodulin-1 [K02183]
  CAMK2A (108385398): calcium/calmodulin-dependent protein kinase type II subunit alpha isoform X1 [K04515; EC 2.7.11.17]
  CAMK2B (108394027): calcium/calmodulin-dependent protein kinase type II subunit beta isoform X1 [K04515; EC 2.7.11.17]
  CAMK2G (108398760): calcium/calmodulin-dependent protein kinase type II subunit gamma isoform X1 [K04515; EC 2.7.11.17]
  CAMK2D (108400883): calcium/calmodulin-dependent protein kinase type II subunit delta isoform X1 [K04515; EC 2.7.11.17]
  PPP3CC (108393196): serine/threonine-protein phosphatase 2B catalytic subunit gamma isoform isoform X1 [K04348; EC 3.1.3.16]
  PPP3CB (108398753): serine/threonine-protein phosphatase 2B catalytic subunit beta isoform isoform X1 [K04348; EC 3.1.3.16]
  PPP3CA (108391436): protein phosphatase 3 catalytic subunit alpha isoform X1 [K04348; EC 3.1.3.16]
  PRKCA (108387768): protein kinase C alpha type isoform X2 [K02677; EC 2.7.11.13]
  PRKCB (108385666): protein kinase C beta type isoform X1 [K19662; EC 2.7.11.13]
  PRKCG (108395733): protein kinase C gamma type [K19663; EC 2.7.11.13]
  FOS (108402534): protein c-Fos [K04379]
  108406177: guanine nucleotide-binding protein G(s) subunit alpha isoform X1 [K04632]
  108406179: neuroendocrine secretory protein 55-like [K04632]
  118970338: guanine nucleotide-binding protein G(s) subunit alpha isoforms XLas-like [K04632]
  GNAL (108405272): guanine nucleotide-binding protein G(olf) subunit alpha isoform X2 [K04633]
  ADCY5 (108396721): adenylate cyclase type 5 isoform X4 [K08045; EC 4.6.1.1]
  PRKACB (108408343): cAMP-dependent protein kinase catalytic subunit beta isoform X1 [K04345; EC 2.7.11.11]
  CREB1 (108396160): cyclic AMP-responsive element-binding protein 1 isoform X1 [K05870]
  ATF2 (108396432): cyclic AMP-dependent transcription factor ATF-2 isoform X1 [K04450]
  ATF4 (108397369): cyclic AMP-dependent transcription factor ATF-4 [K04374]
  CREB3 (108407563): cyclic AMP-responsive element-binding protein 3 [K09048]
  CREB3L1 (108406808): cyclic AMP-responsive element-binding protein 3-like protein 1 isoform X2 [K09048]
  CREB3L4 (108408210): cyclic AMP-responsive element-binding protein 3-like protein 4 [K09048]
  CREB3L2 (108401935): cyclic AMP-responsive element-binding protein 3-like protein 2 [K09048]
  CREB3L3 (108385045): cyclic AMP-responsive element-binding protein 3-like protein 3 isoform X1 [K09048]
  CREB5 (108405132): cyclic AMP-responsive element-binding protein 5 isoform X3 [K09047]
  ATF6B (108393793): cyclic AMP-dependent transcription factor ATF-6 beta isoform X1 [K09049]
  MAPK12 (108395598): mitogen-activated protein kinase 12 isoform X9 [K04441; EC 2.7.11.24]
  MAPK13 (108394635): mitogen-activated protein kinase 13 isoform X1 [K04441; EC 2.7.11.24]
  MAPK14 (108394636): mitogen-activated protein kinase 14 isoform X1 [K04441; EC 2.7.11.24]
  MAPK9 (108396943): mitogen-activated protein kinase 9 isoform X1 [K04440; EC 2.7.11.24]
  MAPK8 (108384893): mitogen-activated protein kinase 8 isoform X1 [K04440; EC 2.7.11.24]
  MAPK10 (108385635): mitogen-activated protein kinase 10 isoform X4 [K04440; EC 2.7.11.24]
  PPP1R1B (108390007): protein phosphatase 1 regulatory subunit 1B isoform X1 [K15494]
  PPP1CB (108407321): serine/threonine-protein phosphatase PP1-beta catalytic subunit [K06269; EC 3.1.3.16]
  PPP1CA (108393155): serine/threonine-protein phosphatase PP1-alpha catalytic subunit [K06269; EC 3.1.3.16]
  PPP1CC (108400557): serine/threonine-protein phosphatase PP1-gamma catalytic subunit isoform X1 [K06269; EC 3.1.3.16]
  SCN1A (108390098): sodium channel protein type 1 subunit alpha [K04833]
  CACNA1C (108387253): voltage-dependent L-type calcium channel subunit alpha-1C isoform X1 [K04850]
  CACNA1D (108402355): voltage-dependent L-type calcium channel subunit alpha-1D isoform X1 [K04851]
  CACNA1A (108399643): voltage-dependent P/Q-type calcium channel subunit alpha-1A isoform X2 [K04344]
  CACNA1B (108404638): voltage-dependent N-type calcium channel subunit alpha-1B isoform X1 [K04849]
  KCNJ3 (108405081): G protein-activated inward rectifier potassium channel 1 isoform X1 [K04997]
  KCNJ6 (108407990): G protein-activated inward rectifier potassium channel 2 [K05000]
  KCNJ9 (108402846): G protein-activated inward rectifier potassium channel 3 [K05002]
  KCNJ5 (108408804): G protein-activated inward rectifier potassium channel 4 [K04999]
  DRD3 (108392279): D(3) dopamine receptor isoform X1 [K04146]
  DRD4 (118971154): D(4) dopamine receptor [K04147]
  GNAI2 (108402874): guanine nucleotide-binding protein G(i) subunit alpha-2 [K04630]
  GNAI3 (108400984): guanine nucleotide-binding protein G(i) subunit alpha-3 [K04630]
  GNAI1 (108388509): guanine nucleotide-binding protein G(i) subunit alpha-1 isoform X1 [K04630]
  GNAO1 (108408793): guanine nucleotide-binding protein G(o) subunit alpha [K04534]
  GNB1 (108398173): guanine nucleotide-binding protein G(I)/G(S)/G(T) subunit beta-1 [K04536]
  GNB2 (108409379): guanine nucleotide-binding protein G(I)/G(S)/G(T) subunit beta-2 [K04537]
  GNB3 (108403551): guanine nucleotide-binding protein G(I)/G(S)/G(T) subunit beta-3 isoform X1 [K07825]
  GNB4 (108409661): guanine nucleotide-binding protein subunit beta-4 isoform X1 [K04538]
  GNB5 (108395258): guanine nucleotide-binding protein subunit beta-5 [K04539]
  GNG2 (108386548): guanine nucleotide-binding protein G(I)/G(S)/G(O) subunit gamma-2 [K07826]
  GNG3 (108393633): guanine nucleotide-binding protein G(I)/G(S)/G(O) subunit gamma-3 [K04540]
  GNG4 (108394280): guanine nucleotide-binding protein G(I)/G(S)/G(O) subunit gamma-4 [K04541]
  GNG5 (108386580): guanine nucleotide-binding protein G(I)/G(S)/G(O) subunit gamma-5 [K04542]
  GNG7 (108393262): guanine nucleotide-binding protein G(I)/G(S)/G(O) subunit gamma-7 [K04543]
  GNG8 (108406129): guanine nucleotide-binding protein G(I)/G(S)/G(O) subunit gamma-8 [K04544]
  GNG11 (108398401): guanine nucleotide-binding protein G(I)/G(S)/G(O) subunit gamma-11 [K04546]
  GNG12 (108404891): guanine nucleotide-binding protein G(I)/G(S)/G(O) subunit gamma-12 [K04347]
  GNG14 (108399649): LOW QUALITY PROTEIN: putative guanine nucleotide-binding protein G(I)/G(S)/G(O) subunit gamma-14 [K04347]
  GNG13 (108386122): guanine nucleotide-binding protein G(I)/G(S)/G(O) subunit gamma-13 isoform X5 [K04547]
  GNGT1 (108398403): guanine nucleotide-binding protein G(T) subunit gamma-T1 [K04548]
  GNGT2 (108391050): guanine nucleotide-binding protein G(I)/G(S)/G(O) subunit gamma-T2 isoform X2 [K04549]
  DRD2 (108409056): D(2) dopamine receptor isoform X1 [K04145]
  ARRB1 (108385086): beta-arrestin-1 isoform X1 [K04439]
  ARRB2 (108403336): beta-arrestin-2 isoform X2 [K04439]
  PPP2CB (108405988): serine/threonine-protein phosphatase 2A catalytic subunit beta isoform [K04382; EC 3.1.3.16]
  PPP2CA (108406080): serine/threonine-protein phosphatase 2A catalytic subunit alpha isoform [K04382; EC 3.1.3.16]
  118972014: serine/threonine-protein phosphatase 2A catalytic subunit alpha isoform-like [K04382; EC 3.1.3.16]
  PPP2R1A (108405702): serine/threonine-protein phosphatase 2A 65 kDa regulatory subunit A alpha isoform isoform X2 [K03456]
  PPP2R2C (108409759): protein phosphatase 2, regulatory subunit B, gamma isoform X1 [K04354]
  PPP2R2A (108393544): serine/threonine-protein phosphatase 2A 55 kDa regulatory subunit B alpha isoform isoform X3 [K04354]
  PPP2R2D (108388016): serine/threonine-protein phosphatase 2A 55 kDa regulatory subunit B delta isoform isoform X1 [K04354]
  PPP2R3B (108410331): serine/threonine-protein phosphatase 2A regulatory subunit B'' subunit beta isoform X2 [K11583]
  PPP2R3A (108406417): serine/threonine-protein phosphatase 2A regulatory subunit B'' subunit alpha isoform X3 [K11583]
  PPP2R3C (108391324): serine/threonine-protein phosphatase 2A regulatory subunit B'' subunit gamma [K11583]
  PPP2R5E (108402565): serine/threonine-protein phosphatase 2A 56 kDa regulatory subunit epsilon isoform [K11584]
  PPP2R5D (108395051): serine/threonine-protein phosphatase 2A 56 kDa regulatory subunit delta isoform isoform X1 [K11584]
  PPP2R5B (108396377): serine/threonine-protein phosphatase 2A 56 kDa regulatory subunit beta isoform isoform X1 [K11584]
  PPP2R5A (108409537): serine/threonine-protein phosphatase 2A 56 kDa regulatory subunit alpha isoform [K11584]
  PPP2R5C (108389738): LOW QUALITY PROTEIN: serine/threonine-protein phosphatase 2A 56 kDa regulatory subunit gamma isoform [K11584]
  AKT1 (108397433): RAC-alpha serine/threonine-protein kinase [K04456; EC 2.7.11.1]
  AKT2 (108390484): RAC-beta serine/threonine-protein kinase isoform X1 [K04456; EC 2.7.11.1]
  AKT3 (108393746): RAC-gamma serine/threonine-protein kinase isoform X2 [K04456; EC 2.7.11.1]
  GSK3A (108393369): glycogen synthase kinase-3 alpha isoform X1 [K08822; EC 2.7.11.26]
  GSK3B (108389003): glycogen synthase kinase-3 beta isoform X1 [K03083; EC 2.7.11.26]
  GRIN2A (108405840): glutamate receptor ionotropic, NMDA 2A [K05209]
  GRIN2B (108406616): glutamate receptor ionotropic, NMDA 2B [K05210]
  GRIA2 (108409350): glutamate receptor 2 isoform X1 [K05198]
  GRIA3 (108390600): glutamate receptor 3 isoform X1 [K05199]
  GRIA4 (108398149): glutamate receptor 4 isoform X1 [K05200]
  KIF5B (108409940): kinesin-1 heavy chain [K10396; EC 5.6.1.3]
  KIF5A (108409980): kinesin heavy chain isoform X3 [K10396; EC 5.6.1.3]
  KIF5C (108399066): kinesin heavy chain [K10396; EC 5.6.1.3]
  CLOCK (108398515): circadian locomoter output cycles protein kaput isoform X1 [K02223; EC 2.3.1.48]
  BMAL1 (108403663): aryl hydrocarbon receptor nuclear translocator-like protein 1 isoform X1 [K02296]
  SLC6A3 (108400617): LOW QUALITY PROTEIN: sodium-dependent dopamine transporter [K05036]
  MAOA (108383239): amine oxidase [flavin-containing] A isoform X1 [K00274; EC 1.4.3.4]
  MAOB (108400916): amine oxidase [flavin-containing] B isoform X1 [K00274; EC 1.4.3.4]
  COMT (108406868): catechol O-methyltransferase isoform X1 [K00545; EC 2.1.1.6]
  108405088: transmembrane O-methyltransferase isoform X2 [K00545; EC 2.1.1.6]

Compounds on the reference map, across all species
Calcium cation; L-Tyrosine; Diacylglycerol; Potassium cation; 3,4-Dihydroxy-L-phenylalanine; 3',5'-Cyclic AMP; 3,4-Dihydroxyphenylacetate; D-myo-Inositol 1,4,5-trisphosphate; Sodium cation; Dopamine; Homovanillate; 3-Methoxytyramine

The pathway described above: Dopaminergic synapse - Manis javanica (Malayan pangolin)
KEGG pathway mjv04728
Class: Organismal Systems > Nervous system

Dopamine (DA) is an important and prototypical slow neurotransmitter in the mammalian brain, where it controls a variety of functions including locomotor activity, motivation and reward, learning and memory, and endocrine regulation. Once released from presynaptic axonal terminals, DA interacts with at least five receptor subtypes in the central nervous system (CNS), which have been divided into two groups: the D1-like receptors (D1Rs), comprising D1 and D5 receptors, both positively coupled to adenylyl cyclase and cAMP production, and the D2-like receptors (D2Rs), comprising D2, D3, and D4 receptors, whose activation results in inhibition of adenylyl cyclase and suppression of cAMP production. In addition, D1Rs and D2Rs modulate intracellular Ca2+ levels and a number of Ca2+ -dependent intracellular signaling processes. Through diverse cAMP- and Ca2+-dependent and - independent mechanisms, DA influences neuronal activity, synaptic plasticity, and behavior. Presynaptically localized D2Rs regulate synthesis and release of DA as the main autoreceptor of the dopaminergic system.

Related pathways
  Tyrosine metabolism; Calcium signaling pathway; Synaptic vesicle cycle; Glutamatergic synapse; Parkinson disease
